Organism: Agrilus planipennis. Proteins placed by automatic annotation (unreviewed entries).

Sub-pathway: L-homocysteine from S-adenosyl-L-homocysteine
Step 1 of 1: adenosylhomocysteinase (EC 3.13.2.1). Genes: LOC108738249 (A0A1W4WT65), LOC108739829 (A0A1W4WZT8)
  S-adenosyl-L-homocysteine + H2O = L-homocysteine + adenosine [RHEA:21708]

Pathway: L-homocysteine biosynthesis (amino-acid biosynthesis) in Agrilus planipennis.
